# Amino acid metabolism > biosynthesis > glutamate family > histidine > histidinol-phosphate phosphatase

Organism: Cucumis sativus L.
Source: MapMan bin assignment (PLAZA 5.0)

Genes assigned to this bin (1):
- CsaV3_2G015040

Identifier: 4.1.1.2.8
Parent bin: Amino acid metabolism > biosynthesis > glutamate family > histidine
